EMBL GEMs Paenibacillus pini JCM 16418: Lipopolysaccharide Biosynthesis / Recycling
Organism: Paenibacillus pini JCM 16418
4 reactions.
The model file names no subsystems; reactions are grouped by the subsystem or pathway that their identifiers have in BiGG, VMH, KEGG or MetaCyc, so a group may be only a fragment of its pathway.

- Undecaprenyl phosphate + UDPgalactose => UMP + Undecaprenyl-diphosphate-galactose in the cytosol. Galactosyltransferase LPS O antigen biosynthesis, no gene assigned.
- DTDP-L-rhamnose + Undecaprenyl-diphosphate-galactose => DTDP + H+ + Undecaprenyl-diphosphate-galactose-rhamnose in the cytosol. Rhamnosyl transferase LPS O antigen biosynthesis, no gene assigned.
- GDP-D-mannose + Undecaprenyl-diphosphate-galactose-rhamnose => GDP + H+ + Undecaprenyl-diphosphate-galactose-rhamnose-mannose in the cytosol. Mannosyl transferase LPS O antigen biosynthesis, no gene assigned.
- Undecaprenyl-diphosphate-galactose-rhamnose-mannose + CDP-abequose => CDP + H+ + Undecaprenyl diphosphate galactose-rhamnose-mannose-abequose in the cytosol. Abequosyl transferase LPS O antigen biosynthesis, no gene assigned.